MapMan bin: Cell wall organisation > hemicellulose > xylan > biosynthesis > xylosyltransferase activities > xylan beta-1,2-xylosyltransferase
Species: Oryza alta
Database: MapMan bin assignment (PLAZA 5.0)
Identifier: 21.2.2.1.3.4
Parent bin: Cell wall organisation > hemicellulose > xylan > biosynthesis > xylosyltransferase activities

Genes assigned to this bin (5):
- GWHGAZTO038696
- GWHGAZTO041498
- GWHGAZTO053034
- GWHGAZTO069731
- GWHGAZTO087354
